Organism: Rattus norvegicus (translated from human by orthology)

Regulation collected from pathway and interaction resources:
- Bid acts on [this gene product] [Macrophage; PMID 11452314, 11753562]
- A0A8I6GCB5 activates [this gene product] [SPIKE; PMID 12232790]
- A6JB34 activates [this gene product] [SPIKE; PMID 12232790]
- Birc2 activates [this gene product] [SIGNOR; PMID 25139236]
- F7EQF3 activates [this gene product] [SPIKE; PMID 12232790]
- Gsk3b acts on [this gene product] [PhosphoSite, REACH, Sparser; PMID 33473107]

Target: Endog
Identifier: A6JTV7